Organism: Medicago truncatula
Source: MtruncatulaCyc table of 20230103 (computationally predicted pathway/genome database)

Steps:
1. β-carotene + dioxygen + 2 reduced ferredoxin [iron-sulfur] cluster + 2 H+ => β-cryptoxanthin + H2O + 2 oxidized ferredoxin [iron-sulfur] cluster (EC 1.14.99.-)
   enzyme: enzyme, encoded by MtrunA17_Chr1g0202661, MtrunA17_Chr6g0468841
2. β-cryptoxanthin + dioxygen + 2 reduced ferredoxin [iron-sulfur] cluster + 2 H+ => zeaxanthin + H2O + 2 oxidized ferredoxin [iron-sulfur] cluster (EC 1.14.99.-)
   enzyme: enzyme, encoded by MtrunA17_Chr1g0202661, MtrunA17_Chr6g0468841

Genes (2): MtrunA17_Chr1g0202661, MtrunA17_Chr6g0468841

Pathway name: zeaxanthin biosynthesis

Identifier: PWY-5944
Pathway class: C40 Carotenoid Biosynthesis
Part of: superpathway of carotenoid biosynthesis in plants
Linked pathways: β-carotene -> β-carotene biosynthesis
Evidence in the reference record: computational

Summary (from the reference record of this pathway):
General information: Carotenoids with cyclic ends are integral constituents of plants, algae and cyanobacteria photosynthetic reaction centers. Animals, including humans, cannot synthesize carotenoids, although they are an essential source of retinoids and vitamin A. These isoprenoids pigments are lipid-soluble and are involved in a variety of functions including: protection against photooxidative stress through energy-dissipation of excess light absorbed by the antenna pigments; light-harvest for photosynthesis; the prominent lutein, as well as zeaxanthin, are involved in the reduction of cataract and macular degeneration; others are exploited as coloring agents in flowers and fruits to attract pollinators (and in industry as food colorant) and agents of seed dispersal; finally they are precursors for the plant growth hormone abscisic acid and vitamin A (for a succinct review of the applications of carotenoids, see [PMID 15012246]). Carotenoids are C40 isoprenoids which consist of eight isoprene units and can be divided in two major groups: carotene and xanthophylls. Carotenes are linear or cyclized hydrocarbons such as lycopene, α-carotene and β-carotene. Xanthophylls are oxygenated derivatives (epoxy, keto or hydroxyl groups) of carotenes; for example: lutein, zeaxanthin. The carotenoid composition varies from species to species; the concentration and composition of xanthophylls are affected by light intensity and the accumulation of specific carotenoids in fruit and flower chromoplasts is a highly, developmentally regulated process [PMID 12232210, 8485401]. Important carotenoids variations are observed during fruit ripening (for review, see [PMID 10205893]). Higher plant chloroplasts typically accumulate lutein, β-carotene, violaxanthin and neoxanthin in the thylakoid membrane-bound photosystems [PMID 1885603]. β-Carotene is generally found in the reaction center where it plays a critical photoprotective role by quenching triplet chlorophyll and singlet oxygen, and can undergo rapid degradation during photooxidation. Adjacent to the reaction centers, in the core complex proteins, β-carotene and lutein can be found [PMID 1885603, 8444169]. Finally, the surrounding antenna complexes contain xanthophylls (lutein, violaxanthin and neoxanthin) [PMID 1885603, 8444169]. In the chromoplasts of ripening fruits and flower petals, and in the chloroplasts of senescing leaves, the carotenoids are found in membranes or in oil bodies or other structures within the stroma. This pathway: Carotenes are oxygenated in various ways (hydroxylation, epoxydation, de-epoxidation) to form xanthophylls which comprise most of the carotenoid pigments in the thylakoid membranes. Hydroxylations play an important role in the oxygenation of carotenes and are catalyzed by hydroxylases acting specifically onto β or ε rings. It has been postulated that the regulation of ε-cyclase, possibly through control of gene expression, determines xanthophylls composition in leaves and other plant tissues, since its products (δ-carotene) is destined to the α-carotene branch [PMID 10205893]. Zeaxanthin is one of the most common carotenoid alcohols found in nature. It is the pigment that gives corn, saffron, and many other plants their characteristic color. Zeaxanthin breaks down to form picrocrocin and safranal, which are responsible for the taste and aroma of saffron.
